Caffeine metabolism - Xiphophorus hellerii (green swordtail)
KEGG pathway xhe00232
Organism: Xiphophorus hellerii (green swordtail) (Eukaryotes > Animals > Fishes > other Teleostei)
Genes are placed on KEGG's reference pathway by orthology. The organism may not use every step.
Class: Metabolism > Biosynthesis of other secondary metabolites

[Reactions]
* 1-Methylxanthine => 1-Methyluric acid. 1-Methylxanthine + H2O + Oxygen <=> 1-Methyluric acid + Hydrogen peroxide (R07942, EC 1.17.3.2). Catalysed by xanthine dehydrogenase/oxidase: xdh (116715626).
* 1,3,7-Trimethyluric acid => 3,6,8-Trimethylallantoin. 1,3,7-Trimethyluric acid + Oxygen + 2 H2O <=> 3,6,8-Trimethylallantoin + CO2 + Hydrogen peroxide (R07981, EC 1.7.3.3). Catalysed by urate oxidase: uox (116725610), 116727894.
* 1,7-Dimethylxanthine <=> 5-Acetylamino-6-formylamino-3-methyluracil (R07940, EC 2.3.1.5). Catalysed by arylamine N-acetyltransferase: 116718490, 116718491.
* 1,7-Dimethylxanthine => 1,7-Dimethyluric acid. 1,7-Dimethylxanthine + Oxygen + H2O <=> 1,7-Dimethyluric acid + Hydrogen peroxide (R07977, EC 1.17.3.2). Catalysed by xanthine dehydrogenase/oxidase: xdh.
* Theobromine => 3,7-Dimethyluric acid. Theobromine + H2O + Oxygen <=> 3,7-Dimethyluric acid + Hydrogen peroxide (R07978, EC 1.17.3.2). Catalysed by xanthine dehydrogenase/oxidase: xdh.
* 7-Methylxanthine => 7-Methyluric acid. 7-Methylxanthine + Oxygen + H2O <=> 7-Methyluric acid + Hydrogen peroxide (R07979, EC 1.17.3.2). Catalysed by xanthine dehydrogenase/oxidase: xdh.
